L-threonine degradation via oxydo-reductase pathway in Paenactinomyces guangxiensis

Class: Amino-acid degradation. Proteins placed by automatic annotation (unreviewed entries).

Sub-pathway: glycine from L-threonine
Step 1 of 2: L-threonine 3-dehydrogenase (EC 1.1.1.103). Genes: tdh (H1191_08930, A0A7W1WR50)
  L-threonine + NAD(+) = (2S)-2-amino-3-oxobutanoate + NADH + H(+) [RHEA:13161]
